Pyruvate fermentation to lactate in Macrococcoides goetzii

Class: Fermentation. Proteins placed by automatic annotation (unreviewed entries).

Sub-pathway: (S)-lactate from pyruvate
Step 1 of 1: L-lactate dehydrogenase (EC 1.1.1.27). Genes: ldh (BFS35_006700, A0A395GB30)
  (S)-lactate + NAD(+) = pyruvate + NADH + H(+) [RHEA:23444]
